Ribosome 50S subunit in Terriglobus roseus DSM 18391

Genome GCF_000265425.1 (Acidobacteriota); 33 of 33 orthologous groups present.

- RplA, Ribosomal protein L1 (COG0081): TERRO_RS18130 (WP_014787161.1, 236 aa)
- RplB, Ribosomal protein L2 (COG0090): TERRO_RS18280 (WP_014787192.1, 274 aa)
- RplC, Ribosomal protein L3 (COG0087): TERRO_RS18295 (WP_014787196.1, 246 aa)
- RplD, Ribosomal protein L4 (COG0088): TERRO_RS18290 (WP_014787194.1, 224 aa)
- RplE, Ribosomal protein L5 (COG0094): TERRO_RS18235 (WP_014787183.1, 179 aa)
- RplF, Ribosomal protein L6P/L9E (COG0097): TERRO_RS18220 (WP_014787180.1, 179 aa)
- RplI, Ribosomal protein L9 (COG0359): TERRO_RS02635 (WP_014784451.1, 181 aa)
- RplJ, Ribosomal protein L10 (COG0244): TERRO_RS18125 (WP_014787160.1, 228 aa)
- RplK, Ribosomal protein L11 (COG0080): TERRO_RS04400 (WP_014784796.1, 144 aa)
- RplL, Ribosomal protein L7/L12 (COG0222): TERRO_RS18120 (WP_014787159.1, 124 aa)
- RplM, Ribosomal protein L13 (COG0102): TERRO_RS17710 (WP_014787077.1, 144 aa)
- RplN, Ribosomal protein L14 (COG0093): TERRO_RS18245 (WP_014787185.1, 123 aa)
- RplO, Ribosomal protein L15 (COG0200): TERRO_RS18200 (WP_014787176.1, 162 aa)
- RplP, Ribosomal protein L16/L10AE (COG0197): TERRO_RS18260 (WP_014787188.1, 148 aa)
- RplQ, Ribosomal protein L17 (COG0203): TERRO_RS18150 (WP_014787166.1, 158 aa)
- RplR, Ribosomal protein L18 (COG0256): TERRO_RS18215 (WP_014787179.1, 121 aa)
- RplS, Ribosomal protein L19 (COG0335): TERRO_RS10270 (WP_212733240.1, 116 aa)
- RplT, Ribosomal protein L20 (COG0292): TERRO_RS02435 (WP_014784413.1, 127 aa)
- RplU, Ribosomal protein L21 (COG0261): TERRO_RS02695 (WP_014784462.1, 110 aa)
- RplV, Ribosomal protein L22 (COG0091): TERRO_RS18270 (WP_014787190.1, 167 aa)
- RplW, Ribosomal protein L23 (COG0089): TERRO_RS18285 (WP_014787193.1, 97 aa)
- RplX, Ribosomal protein L24 (COG0198): TERRO_RS18240 (WP_014787184.1, 108 aa)
- RplY, Ribosomal protein L25 (general stress protein Ctc) (COG1825): TERRO_RS02615 (WP_014784447.1, 223 aa)
- RpmA, Ribosomal protein L27 (COG0211): TERRO_RS02690 (WP_014784461.1, 86 aa)
- RpmB, Ribosomal protein L28 (COG0227): TERRO_RS10200 (WP_014785917.1, 73 aa)
- RpmC, Ribosomal protein L29 (COG0255): TERRO_RS18255 (WP_014787187.1, 83 aa)
- RpmD, Ribosomal protein L30/L7E (COG1841): TERRO_RS18205 (WP_014787177.1, 62 aa)
- RpmE, Ribosomal protein L31 (COG0254): TERRO_RS15990 (WP_014786735.1, 76 aa)
- RpmF, Ribosomal protein L32 (COG0333): TERRO_RS20030 (WP_014787540.1, 62 aa)
- RpmG, Ribosomal protein L33 (COG0267): TERRO_RS10205 (WP_014785918.1, 50 aa)
- RpmH, Ribosomal protein L34 (COG0230): TERRO_RS21640 (WP_014787855.1, 51 aa)
- RpmI, Ribosomal protein L35 (COG0291): TERRO_RS02430 (WP_014784412.1, 65 aa)
- RpmJ, Ribosomal protein L36 (COG0257): TERRO_RS18175 (WP_014787171.1, 37 aa)
